Carbohydrate metabolism > starch metabolism > degradation > hydrolysis and phosphorolysis > amylase activities
Medicago truncatula, MapMan bin assignment (PLAZA 5.0)

Identifier: 3.2.3.3.1
Parent bin: Carbohydrate metabolism > starch metabolism > degradation > hydrolysis and phosphorolysis
Child terms with annotated genes: Carbohydrate metabolism > starch metabolism > degradation > hydrolysis and phosphorolysis > amylase activities > alpha amylase (5); Carbohydrate metabolism > starch metabolism > degradation > hydrolysis and phosphorolysis > amylase activities > beta amylase (6)

Carbohydrate metabolism > starch metabolism > degradation > hydrolysis and phosphorolysis > amylase activities > alpha amylase (5):
- Medtr1g019440
- Medtr1g019480
- Medtr1g026170
- Medtr7g013300
- Medtr8g468990

Carbohydrate metabolism > starch metabolism > degradation > hydrolysis and phosphorolysis > amylase activities > beta amylase (6):
Medtr2g089030 Medtr2g020240 Medtr5g013620 Medtr4g045667 Medtr5g013640 Medtr4g099110
